Organism: Celeribacter indicus. Proteins placed by automatic annotation (unreviewed entries).

Member: trehalose-phosphatase (EC 3.1.3.12). Genes: P73_4366 (A0A0B5E7P8)
  alpha,alpha-trehalose 6-phosphate + H2O = alpha,alpha-trehalose + phosphate [RHEA:23420]

Pathway: trehalose biosynthesis (glycan biosynthesis) in Celeribacter indicus.
